Peptide metabolism in Streptococcus sanguinis SK1057
Subsystem of AGORA2 Streptococcus sanguinis SK1057, a genome-scale metabolic model of Streptococcus sanguinis SK1057, version 2.01. It holds 19 reactions and 4 genes.

- alpha-Amino acid ester + Water <-> alpha-Amino acid + proton + alcohol in the cytosol. alpha-Amino-acid-ester aminoacylhydrolase, encoded by WP_004188740.1.
- L-alanyl-L-aspartate + Water <-> L-alanine + L-aspartate in the cytosol. Hydrolysis of L-alanyl-L-aspartate (EC 3.4.11.23), encoded by (WP_004186259.1 or HMPREF9394_RS06575) or HMPREF9394_RS01505. MetaNetX MNXR63966.
- L-alanyl-L-glutamine + Water <-> L-alanine + L-glutamine in the cytosol. Hydrolysis of L-alanyl-L-glutamine (EC 3.4.11.23), encoded by (HMPREF9394_RS06575 or WP_004186259.1) or HMPREF9394_RS01505. MetaNetX MNXR63967.
- L-alanyl-L-glutamate + Water <-> L-alanine + L-glutamate in the cytosol. Hydrolysis of L-alanyl-L-glutamate (EC 3.4.11.23), encoded by (HMPREF9394_RS06575 or WP_004186259.1) or HMPREF9394_RS01505. MetaNetX MNXR46338.
- L-alanylglycine + Water <-> L-alanine + Glycine in the cytosol. Hydrolysis of L-alanylglycine (EC 3.4.11.23), encoded by (WP_004186259.1 or HMPREF9394_RS06575) or HMPREF9394_RS01505. MetaNetX MNXR63968.
- L-alanyl-L-histidine + Water <-> L-alanine + L-histidine in the cytosol. Hydrolysis of L-alanyl-L-histidine (EC 3.4.11.23), encoded by (HMPREF9394_RS06575 or WP_004186259.1) or HMPREF9394_RS01505. MetaNetX MNXR63969.
- L-alanyl-L-leucine + Water <-> L-alanine + L-leucine in the cytosol. Hydrolysis of L-alanyl-L-leucine (EC 3.4.11.23), encoded by (HMPREF9394_RS06575 or WP_004186259.1) or HMPREF9394_RS01505. MetaNetX MNXR14387.
- L-alanyl-L-threonine + Water <-> L-alanine + L-threonine in the cytosol. Hydrolysis of L-alanyl-L-threonine (EC 3.4.11.23), encoded by (WP_004186259.1 or HMPREF9394_RS06575) or HMPREF9394_RS01505. MetaNetX MNXR80879.
- Water + L-methionyl-L-alanine <-> L-alanine + L-methionine in the cytosol. Hydrolysis of L-methionyl-L-alanine (EC 3.4.11.23), encoded by (HMPREF9394_RS06575 or WP_004186259.1) or HMPREF9394_RS01505. MetaNetX MNXR80876.
- Glycyl-L-methionine + Water <-> Glycine + L-methionine in the cytosol. Hydrolysis of Glycyl-L-methionine (EC 3.4.11.23), encoded by (HMPREF9394_RS06575 or WP_004186259.1) or HMPREF9394_RS01505. MetaNetX MNXR63965.
- Glycyl-L-asparagine + Water <-> L-asparagine + Glycine in the cytosol. Hydrolysis of Glycyl-L-asparagine (EC 3.4.11.23), encoded by (WP_004186259.1 or HMPREF9394_RS06575) or HMPREF9394_RS01505. MetaNetX MNXR63971.
- Glycyl-L-aspartate + Water <-> L-aspartate + Glycine in the cytosol. Hydrolysis of Glycyl-L-aspartate (EC 3.4.11.23), encoded by (HMPREF9394_RS06575 or WP_004186259.1) or HMPREF9394_RS01505. MetaNetX MNXR63975.
- Glycyl-L-glutamine + Water <-> L-glutamine + Glycine in the cytosol. Hydrolysis of Glycyl-L-glutamine (EC 3.4.11.23), encoded by (WP_004186259.1 or HMPREF9394_RS06575) or HMPREF9394_RS01505. MetaNetX MNXR63972.
- Glycyl-L-glutamate + Water <-> L-glutamate + Glycine in the cytosol. Hydrolysis of Glycyl-L-glutamate (EC 3.4.11.23), encoded by (WP_004186259.1 or HMPREF9394_RS06575) or HMPREF9394_RS01505. MetaNetX MNXR63973.
- Glycylleucine + Water <-> Glycine + L-leucine in the cytosol. Hydrolysis of Glycylleucine (EC 3.4.11.2), encoded by (HMPREF9394_RS06575 or WP_004186259.1) or HMPREF9394_RS01505. MetaNetX MNXR100349.
- Glycylphenylalanine + Water <-> Glycine + L-phenylalanine in the cytosol. Hydrolysis of Glycylphenylalanine (EC 3.4.11.2), encoded by (WP_004186259.1 or HMPREF9394_RS06575) or HMPREF9394_RS01505. MetaNetX MNXR100357.
- Glycylproline + Water <-> Glycine + L-proline in the cytosol. Hydrolysis of Prolylglycine (EC 3.4.13.18), encoded by (HMPREF9394_RS06575 or WP_004186259.1) or HMPREF9394_RS01505. MetaNetX MNXR100360.
- Glycyl-L-tyrosine + Water <-> Glycine + L-tyrosine in the cytosol. Hydrolysis of Glycyl-L-tyrosine (EC 3.4.11.23), encoded by (HMPREF9394_RS06575 or WP_004186259.1) or HMPREF9394_RS01505. MetaNetX MNXR29607.
- Gly-Cys + Water -> L-cysteine + Glycine in the cytosol. Gly-Cys aminopeptidase, encoded by (HMPREF9394_RS06575 or WP_004186259.1) or HMPREF9394_RS01505. MetaNetX MNXR29604.